Organism: Chryseobacterium phosphatilyticum. Proteins placed by automatic annotation (unreviewed entries).

Member: tRNA-guanosine(34) preQ1 transglycosylase (EC 2.4.2.29). Genes: tgt (C1631_017085, A0A316X3S1)
  7-aminomethyl-7-carbaguanine + guanosine(34) in tRNA = 7-aminomethyl-7-carbaguanosine(34) in tRNA + guanine [RHEA:24104]
Member: S-adenosylmethionine:tRNA ribosyltransferase-isomerase (EC 2.4.99.17). Genes: queA (C1631_006580, A0A316XGD6)
  7-aminomethyl-7-carbaguanosine(34) in tRNA + S-adenosyl-L-methionine = epoxyqueuosine(34) in tRNA + adenine + L-methionine + 2 H(+) [RHEA:32155]
Member: epoxyqueuosine reductase (EC 1.17.99.6). Genes: queG (C1631_012845, A0A316X5C1)
  epoxyqueuosine(34) in tRNA + AH2 = queuosine(34) in tRNA + A + H2O [RHEA:32159]

Pathway: tRNA-queuosine biosynthesis (trna modification) in Chryseobacterium phosphatilyticum.
